Glycolysis / Gluconeogenesis - Paludisphaera borealis
KEGG pathway pbor00010
Organism: Paludisphaera borealis (Prokaryotes > Bacteria > Planctomycetota > Paludisphaera)
Derived from the reference map by orthology, which does not show that the pathway is active here.
Class: Metabolism > Carbohydrate metabolism

Glycolysis is the process of converting glucose into pyruvate and generating small amounts of ATP (energy) and NADH (reducing power). It is a central pathway that produces important precursor metabolites: six-carbon compounds of glucose-6P and fructose-6P and three-carbon compounds of glycerone-P, glyceraldehyde-3P, glycerate-3P, phosphoenolpyruvate, and pyruvate. Acetyl-CoA, another important precursor metabolite, is produced by oxidative decarboxylation of pyruvate. When the enzyme genes of this pathway are examined in completely sequenced genomes, the reaction steps of three-carbon compounds from glycerone-P to pyruvate form a conserved core module, which is found in almost all organisms and which sometimes contains operon structures in bacterial genomes. Gluconeogenesis is a synthesis pathway of glucose from noncarbohydrate precursors. It is essentially a reversal of glycolysis with minor variations of alternative paths.

Glycolysis (Embden-Meyerhof pathway), glucose => pyruvate (module M00001, complete in this genome):
1) alpha-D-Glucose => alpha-D-Glucose 6-phosphate. ATP + alpha-D-Glucose <=> ADP + alpha-D-Glucose 6-phosphate (R01786, EC 2.7.1.2). Catalysed by glucokinase: glcK_1 (BSF38_00126), glcK_3 (BSF38_05599), glcK_2 (BSF38_01764).
2) alpha-D-Glucose 6-phosphate <=> D-Fructose 6-phosphate (R13199, EC 5.3.1.9). Catalysed by glucose-6-phosphate isomerase: pgi (BSF38_00695).
3) D-Fructose 6-phosphate => D-Fructose 1,6-bisphosphate. ATP + D-Fructose 6-phosphate <=> ADP + D-Fructose 1,6-bisphosphate (R00756, EC 2.7.1.11). Catalysed by 6-phosphofructokinase 1: pfkA (BSF38_01466); ATP-dependent phosphofructokinase / diphosphate-dependent phosphofructokinase: pfp_1 (BSF38_00104), pfp_3 (BSF38_05187), pfp_2 (BSF38_01802).
4) D-Fructose 1,6-bisphosphate <=> Glycerone phosphate + D-Glyceraldehyde 3-phosphate (R01068, EC 4.1.2.13). Catalysed by fructose-bisphosphate aldolase, class II: fbaA (BSF38_00802); fructose-bisphosphate aldolase, class I: fbaB (BSF38_02962).
5) Glycerone phosphate <=> D-Glyceraldehyde 3-phosphate. D-Glyceraldehyde 3-phosphate <=> Glycerone phosphate (R01015, EC 5.3.1.1). Catalysed by triosephosphate isomerase (TIM): tpiA (BSF38_04191).
6) D-Glyceraldehyde 3-phosphate <=> 3-Phospho-D-glyceroyl phosphate. D-Glyceraldehyde 3-phosphate + Orthophosphate + NAD+ <=> 3-Phospho-D-glyceroyl phosphate + NADH + H+ (R01061, EC 1.2.1.12). Catalysed by glyceraldehyde 3-phosphate dehydrogenase (phosphorylating): gap (BSF38_01332).
7) 3-Phospho-D-glyceroyl phosphate <=> 3-Phospho-D-glycerate. ATP + 3-Phospho-D-glycerate <=> ADP + 3-Phospho-D-glyceroyl phosphate (R01512, EC 2.7.2.3). Catalysed by phosphoglycerate kinase: pgk_tpi (BSF38_01333).
8) 3-Phospho-D-glycerate <=> 2-Phospho-D-glycerate. 2-Phospho-D-glycerate <=> 3-Phospho-D-glycerate (R01518, EC 5.4.2.11, 5.4.2.12). Catalysed by 2,3-bisphosphoglycerate-dependent phosphoglycerate mutase: gpmA (BSF38_10033); 2,3-bisphosphoglycerate-dependent phosphoglycerate mutase: pspA_2 (BSF38_04183); 2,3-bisphosphoglycerate-independent phosphoglycerate mutase: BSF38_00879.
9) 2-Phospho-D-glycerate <=> Phosphoenolpyruvate. 2-Phospho-D-glycerate <=> Phosphoenolpyruvate + H2O (R00658, EC 4.2.1.11). Catalysed by enolase 1/2/3: eno2_2 (BSF38_05014), eno2_1 (BSF38_03587).
10) Phosphoenolpyruvate => Pyruvate. ATP + Pyruvate <=> ADP + Phosphoenolpyruvate (R00200, EC 2.7.1.40). Catalysed by pyruvate kinase: pyk (BSF38_03681).

Gluconeogenesis, oxaloacetate => fructose-6P (module M00003, complete in this genome):
1) Oxaloacetate => Phosphoenolpyruvate. ATP + Oxaloacetate <=> ADP + Phosphoenolpyruvate + CO2 (R00341, EC 4.1.1.49). Catalysed by phosphoenolpyruvate carboxykinase (ATP): pckA (BSF38_01882).
2) Phosphoenolpyruvate <=> 2-Phospho-D-glycerate. Reaction R00658 (eno2_2, eno2_1), as in step 9 of module M00001.
3) 2-Phospho-D-glycerate <=> 3-Phospho-D-glycerate. Reaction R01518 (gpmA, pspA_2, BSF38_00879), as in step 8 of module M00001.
4) 3-Phospho-D-glycerate <=> 3-Phospho-D-glyceroyl phosphate. Reaction R01512 (pgk_tpi), as in step 7 of module M00001.
5) 3-Phospho-D-glyceroyl phosphate <=> D-Glyceraldehyde 3-phosphate. Reaction R01061 (gap), as in step 6 of module M00001.
6) D-Glyceraldehyde 3-phosphate <=> Glycerone phosphate. Reaction R01015 (tpiA), as in step 5 of module M00001.
7) Glycerone phosphate + D-Glyceraldehyde 3-phosphate <=> D-Fructose 1,6-bisphosphate. Reaction R01068 (fbaA, fbaB), as in step 4 of module M00001.
8) D-Fructose 1,6-bisphosphate => D-Fructose 6-phosphate. D-Fructose 1,6-bisphosphate + H2O <=> D-Fructose 6-phosphate + Orthophosphate (R00762, EC 3.1.3.11). Catalysed by fructose-1,6-bisphosphatase II: glpX (BSF38_02048).

Pyruvate oxidation, pyruvate => acetyl-CoA (module M00307, complete in this genome):
1) Pyruvate + Thiamin diphosphate => 2-(alpha-Hydroxyethyl)thiamine diphosphate. Pyruvate + Thiamin diphosphate <=> 2-(alpha-Hydroxyethyl)thiamine diphosphate + CO2 (R00014, EC 1.2.4.1). Catalysed by pyruvate dehydrogenase E1 component subunit alpha: acoA_2 (BSF38_05555); pyruvate dehydrogenase E1 component subunit beta: bfmBAB_2 (BSF38_05554).
2) 2-(alpha-Hydroxyethyl)thiamine diphosphate + Enzyme N6-(lipoyl)lysine <=> [Dihydrolipoyllysine-residue acetyltransferase] S-acetyldihydrolipoyllysine + Thiamin diphosphate (R03270, EC 1.2.4.1). Catalysed by pyruvate dehydrogenase E1 component subunit alpha: acoA_2; pyruvate dehydrogenase E1 component subunit beta: bfmBAB_2.
3) [Dihydrolipoyllysine-residue acetyltransferase] S-acetyldihydrolipoyllysine <=> Acetyl-CoA + Enzyme N6-(dihydrolipoyl)lysine. Acetyl-CoA + Enzyme N6-(dihydrolipoyl)lysine <=> CoA + [Dihydrolipoyllysine-residue acetyltransferase] S-acetyldihydrolipoyllysine (R02569, EC 2.3.1.12). Catalysed by pyruvate dehydrogenase E2 component (dihydrolipoyllysine-residue acetyltransferase): pdhC_1 (BSF38_00803), pdhC_2 (BSF38_05553).
  Alternative to steps 1-3: Pyruvate => Acetyl-CoA. Pyruvate + CoA + NAD+ <=> Acetyl-CoA + CO2 + NADH + H+ (R00209, EC 1.2.1.104). Catalysed by pyruvate dehydrogenase E1 component subunit alpha: acoA_2; pyruvate dehydrogenase E1 component subunit beta: bfmBAB_2; dihydrolipoyl dehydrogenase: lpd3_2 (BSF38_05552), lpd3_1 (BSF38_04416); pyruvate dehydrogenase E2 component (dihydrolipoyllysine-residue acetyltransferase): pdhC_1, pdhC_2. Alternatively: 2 Reduced ferredoxin + Acetyl-CoA + CO2 + 2 H+ <=> 2 Oxidized ferredoxin + Pyruvate + CoA (R01196, EC 1.2.7.11). Catalysed by 2-oxoglutarate/2-oxoacid ferredoxin oxidoreductase subunit alpha: korA (BSF38_00498); 2-oxoglutarate/2-oxoacid ferredoxin oxidoreductase subunit beta: korB (BSF38_00499).
4) Enzyme N6-(dihydrolipoyl)lysine <=> Enzyme N6-(lipoyl)lysine. Enzyme N6-(dihydrolipoyl)lysine + NAD+ <=> Enzyme N6-(lipoyl)lysine + NADH + H+ (R07618, EC 1.8.1.4). Catalysed by dihydrolipoyl dehydrogenase: lpd3_2, lpd3_1.

Further reactions:
  alpha-D-Glucose <=> beta-D-Glucose (R01602, EC 5.1.3.3). Catalysed by aldose 1-epimerase: galM (BSF38_03779), mro (BSF38_04405).
  beta-D-Glucose => beta-D-Glucose 6-phosphate. ATP + beta-D-Glucose <=> ADP + beta-D-Glucose 6-phosphate (R01600, EC 2.7.1.2). Catalysed by glucokinase: glcK_1, glcK_3, glcK_2.
  alpha-D-Glucose 6-phosphate <=> beta-D-Glucose 6-phosphate (R02739, EC 5.3.1.9). Catalysed by glucose-6-phosphate isomerase: pgi.
  alpha-D-Glucose 6-phosphate <=> beta-D-Fructose 6-phosphate (R02740, EC 5.3.1.9). Catalysed by glucose-6-phosphate isomerase: pgi.
  D-Fructose 6-phosphate <=> D-Fructose 1,6-bisphosphate. Diphosphate + D-Fructose 6-phosphate <=> Orthophosphate + D-Fructose 1,6-bisphosphate (R00764, EC 2.7.1.90). Catalysed by ATP-dependent phosphofructokinase / diphosphate-dependent phosphofructokinase: pfp_1, pfp_3, pfp_2.
  Pyruvate <=> Phosphoenolpyruvate. ATP + Pyruvate + H2O <=> AMP + Phosphoenolpyruvate + Orthophosphate (R00199, EC 2.7.9.2). Catalysed by pyruvate, water dikinase: ppsA (BSF38_02013).
  Pyruvate <=> Phosphoenolpyruvate. ATP + Pyruvate + Orthophosphate <=> AMP + Phosphoenolpyruvate + Diphosphate (R00206, EC 2.7.9.1). Catalysed by pyruvate, orthophosphate dikinase: ppdK (BSF38_01695).
  Acetyl-CoA => Acetate. ATP + Acetate + CoA <=> ADP + Acetyl-CoA + Orthophosphate (R00229, EC 6.2.1.13). Catalysed by acetate---CoA ligase (ADP-forming): sucD_1 (BSF38_02024), BSF38_02022.
  Acetate => Acetyl-CoA. ATP + Acetate + CoA <=> AMP + Diphosphate + Acetyl-CoA (R00235, EC 6.2.1.1). Catalysed by acetyl-CoA synthetase: acsA (BSF38_04840), acs (BSF38_05049).
  Acetaldehyde <=> Acetate. Acetaldehyde + NAD+ + H2O <=> Acetate + NADH + H+ (R00710, EC 1.2.1.3). Catalysed by aldehyde dehydrogenase (NAD+): styD (BSF38_00050).
  (S)-Lactate <=> Pyruvate. (S)-Lactate + NAD+ <=> Pyruvate + NADH + H+ (R00703, EC 1.1.1.27). Catalysed by L-lactate dehydrogenase: ldh (BSF38_04535).
  Ethanol <=> Acetaldehyde. Ethanol + NADP+ <=> Acetaldehyde + NADPH + H+ (R00746, EC 1.1.1.2). Catalysed by alcohol dehydrogenase (NADP+): adhC2 (BSF38_05709).
  Ethanol <=> Acetaldehyde. Ethanol + NAD+ <=> Acetaldehyde + NADH + H+ (R00754, EC 1.1.1.1). Catalysed by alcohol dehydrogenase, propanol-preferring: adhA (BSF38_02030).
  D-Glucose 1-phosphate => alpha-D-Glucose. D-Glucose 1-phosphate + H2O <=> alpha-D-Glucose + Orthophosphate (R00947, EC 3.1.3.10). Catalysed by glucose-1-phosphatase: yihX (BSF38_01789).
  D-Glucose 1-phosphate <=> alpha-D-Glucose 6-phosphate (R00959, EC 5.4.2.2). Catalysed by phosphoglucomutase: pgcA (BSF38_05507).

Compounds on the reference map, across all species:
Pyruvate; Acetyl-CoA; D-Glucose; Acetate; Oxaloacetate; Thiamin diphosphate; Phosphoenolpyruvate; Acetaldehyde; D-Fructose 6-phosphate; D-Glucose 1-phosphate; Glycerone phosphate; D-Glyceraldehyde 3-phosphate; (S)-Lactate; 3-Phospho-D-glycerate; beta-D-Glucose; 3-Phospho-D-glyceroyl phosphate; alpha-D-Glucose; D-Fructose 1,6-bisphosphate; Ethanol; 2-Phospho-D-glycerate; alpha-D-Glucose 6-phosphate; 2,3-Bisphospho-D-glycerate; beta-D-Glucose 6-phosphate; Salicin; 2-(alpha-Hydroxyethyl)thiamine diphosphate; Arbutin; Arbutin 6-phosphate; Salicin 6-phosphate; Enzyme N6-(lipoyl)lysine; Enzyme N6-(dihydrolipoyl)lysine; [Dihydrolipoyllysine-residue acetyltransferase] S-acetyldihydrolipoyllysine

Modules complete in this genome:
  Glycolysis, core module involving three-carbon compounds (M00002)
  Gluconeogenesis, oxaloacetate => fructose-6P (M00003)
  Glycolysis (Embden-Meyerhof pathway), glucose => pyruvate (M00001)
  Pyruvate oxidation, pyruvate => acetyl-CoA (M00307)

Related pathways:
  Citrate cycle (TCA cycle); Pentose phosphate pathway; Starch and sucrose metabolism; Pyruvate metabolism; Propanoate metabolism; Carbon fixation by Calvin cycle
